# RNA degradation - Dyella telluris
KEGG pathway dtl03018
Organism: Dyella telluris (Prokaryotes > Bacteria > other Gammaproteobacteria > Dyella)
The steps and any description are KEGG's general ones. This genome's genes are matched to them by orthology.
Class: Genetic Information Processing > Folding, sorting and degradation

Genes:
  H8F01_09385: RNA pyrophosphohydrolase [K08311; EC 3.6.1.-]
  H8F01_18255: Rne/Rng family ribonuclease [K08300; EC 3.1.26.12]
  rhlB (H8F01_07005): ATP-dependent RNA helicase RhlB [K03732; EC 5.6.2.7]
  eno (H8F01_01020): phosphopyruvate hydratase [K01689; EC 4.2.1.11]
  pnp (H8F01_17675): polyribonucleotide nucleotidyltransferase [K00962; EC 2.7.7.8]
  H8F01_15740: DEAD/DEAH box helicase [K11927; EC 5.6.2.7]
  H8F01_15715: DEAD/DEAH box helicase [K05592; EC 5.6.2.7]
  recQ (H8F01_14355): DNA helicase RecQ [K03654; EC 5.6.2.4]
  rho (H8F01_07015): transcription termination factor Rho [K03628]
  dnaK (H8F01_18020): molecular chaperone DnaK [K04043]
  groL (H8F01_07545): chaperonin GroEL [K04077; EC 5.6.1.7]
  H8F01_00255: RNA chaperone Hfq [K03666]
  hfq (H8F01_02115): RNA chaperone Hfq [K03666]
  ppk1 (H8F01_03980): polyphosphate kinase 1 [K00937; EC 2.7.4.1]
  ppk1 (H8F01_17055): polyphosphate kinase 1 [K00937; EC 2.7.4.1]
  ppk2 (H8F01_05040): polyphosphate kinase 2 [K22468; EC 2.7.4.34]
  ppk2 (H8F01_05130): polyphosphate kinase 2 [K22468; EC 2.7.4.34]
  ppk2 (H8F01_09370): polyphosphate kinase 2 [K22468; EC 2.7.4.34]
  pcnB (H8F01_03890): polynucleotide adenylyltransferase PcnB [K00970; EC 2.7.7.19]
